Organism: Spirodela polyrhiza
Source: MapMan bin assignment (MapMan store resource 545)

Choline monooxygenase (1):
spipo5g0003400

Betaine-aldehyde dehydrogenase (1):
spipo12g0008600

MapMan bin: Secondary metabolism > betaines > glycinebetaine biosynthesis
Identifier: 9.3.1
Parent bin: Secondary metabolism > betaines
Child terms with annotated genes: Secondary metabolism > betaines > glycinebetaine biosynthesis > choline monooxygenase (1); Secondary metabolism > betaines > glycinebetaine biosynthesis > betaine-aldehyde dehydrogenase (1)
